Ectoine biosynthesis in Paenibacillus piri

Class: Amine and polyamine biosynthesis. Proteins placed by automatic annotation (unreviewed entries).

Sub-pathway: L-ectoine from L-aspartate 4-semialdehyde
Step 1 of 3: diaminobutyrate--2-oxoglutarate transaminase (EC 2.6.1.76). Genes: ectB (E1757_15340, A0A4R5KNF7)
  L-2,4-diaminobutanoate + 2-oxoglutarate = L-aspartate 4-semialdehyde + L-glutamate [RHEA:11160]
Step 2 of 3: diaminobutyrate acetyltransferase (EC 2.3.1.178). Genes: ectA (E1757_15335, A0A4R5KQI9)
  L-2,4-diaminobutanoate + acetyl-CoA = (2S)-4-acetamido-2-aminobutanoate + CoA + H(+) [RHEA:16901]
Step 3 of 3: ectoine synthase (EC 4.2.1.108). Genes: ectC (E1757_15345, A0A4R5KR07)
  (2S)-4-acetamido-2-aminobutanoate = L-ectoine + H2O [RHEA:17281]
